Glycine cleavage in Gloeomargaritales cyanobacterium VI4D9

Genome GCA_022206215.1 (Cyanobacteriota); 5 of 5 orthologous groups present.

- GcvP1, Glycine cleavage system protein P (pyridoxal-binding), N-terminal domain (COG0403; EC 1.4.4.2): LQF76_05750 (WAS06384.1, 950 aa)
  N(6)-[(R)-lipoyl]-L-lysyl-[glycine-cleavage complex H protein] + glycine + H(+) = N(6)-[(R)-S(8)-aminomethyldihydrolipoyl]-L-lysyl-[glycine-cleavage complex H protein] + CO2
- GcvP2, Glycine cleavage system protein P (pyridoxal-binding), C-terminal domain (COG1003; EC 1.4.4.2): LQF76_05750 (WAS06384.1, 950 aa)
  N(6)-[(R)-lipoyl]-L-lysyl-[glycine-cleavage complex H protein] + glycine + H(+) = N(6)-[(R)-S(8)-aminomethyldihydrolipoyl]-L-lysyl-[glycine-cleavage complex H protein] + CO2
- GcvT, Glycine cleavage system protein T (aminomethyltransferase) (COG0404; EC 2.1.2.10): LQF76_04550 (WAS06164.1, 353 aa)
  N(6)-[(R)-S(8)-aminomethyldihydrolipoyl]-L-lysyl-[protein] + (6S)-5,6,7,8-tetrahydrofolate = N(6)-[(R)-dihydrolipoyl]-L-lysyl-[protein] + (6R)-5,10-methylene-5,6,7,8-tetrahydrofolate + NH4(+)
- GcvH, Glycine cleavage system protein H (lipoate-binding) (COG0509): LQF76_04555 (WAS06165.1, 128 aa)
- Lpd, Dihydrolipoyl dehydrogenase (COG1249; EC 1.8.1.4): LQF76_03395 (WAS05952.1, 477 aa), LQF76_10560 (WAS04463.1, 435 aa)
  N(6)-[(R)-dihydrolipoyl]-L-lysyl-[protein] + NAD(+) = N(6)-[(R)-lipoyl]-L-lysyl-[protein] + NADH + H(+)
